Phosphatidylserine biosynthesis in Tabanus bromius

Class: Phospholipid metabolism. Proteins placed by automatic annotation (unreviewed entries).

Member: L-serine-phosphatidylethanolamine phosphatidyltransferase (EC 2.7.8.29). Genes: A0A0K8TT88
  a 1,2-diacyl-sn-glycero-3-phosphoethanolamine + L-serine = a 1,2-diacyl-sn-glycero-3-phospho-L-serine + ethanolamine [RHEA:27606]
